Organism: Smittium culicis. Proteins placed by automatic annotation (unreviewed entries).

Member: ribonucleoside-diphosphate reductase (EC 1.17.4.1). Genes: AYI69_g6030 (A0A1R1Y282), AYI70_g215 (A0A1R1YHV3)
  a 2'-deoxyribonucleoside 5'-diphosphate + [thioredoxin]-disulfide + H2O = a ribonucleoside 5'-diphosphate + [thioredoxin]-dithiol [RHEA:23252]

Pathway: DNA replication (genetic information processing) in Smittium culicis.
